L-threonine biosynthesis in Candidatus Enterococcus wittei

Class: Amino-acid biosynthesis. Proteins placed by automatic annotation (unreviewed entries).

Sub-pathway: L-threonine from L-aspartate
Step 1 of 5: aspartate kinase (EC 2.7.2.4). Genes: A5844_001432 (A0A242K0V9)
  L-aspartate + ATP = 4-phospho-L-aspartate + ADP [RHEA:23776]
Step 2 of 5: aspartate-semialdehyde dehydrogenase (EC 1.2.1.11). Genes: asd (A5844_001431, A0A242K2M7)
  L-aspartate 4-semialdehyde + phosphate + NADP(+) = 4-phospho-L-aspartate + NADPH + H(+) [RHEA:24284]
